One subsystem of EMBL GEMs Rugamonas rubra ATCC 43154, a genome-scale metabolic model of Rugamonas rubra ATCC 43154: 5 reactions and 4 genes.
The model file names no subsystems; reactions are grouped by the subsystem or pathway that their identifiers have in BiGG, VMH, KEGG or MetaCyc, so a group may be only a fragment of its pathway.

reaction | equation | compartment | EC | gene rule | PMID
3-hydroxyacyl-CoA dehydratase (3-hydroxyisobutyryl-CoA) (mitochondria) | H2O + 2-Methylprop-2-enoyl-CoA -> (S)-3-Hydroxyisobutyryl-CoA | cytosol | 4.2.1.17 | - | -
2 Methylprop 2 enoyl CoA  2 Methylbut 2 enoyl CoA | H2O + Trans-2-Methylbut-2-enoyl-CoA <-> (S)-3-Hydroxy-2-methylbutyryl-CoA | cytosol | 4.2.1.17 | WP_093386703.1 | -
3 hydroxyacyl CoA dehydrogenase  2 Methylacetoacetyl CoA | NAD+ + (S)-3-Hydroxy-2-methylbutyryl-CoA <-> H+ + NADH + 2-Methyl-3-acetoacetyl-CoA | cytosol | 1.1.1.35 | WP_093390019.1 | -
2-Methylacetyl-CoA thiolase | CoA + 2-Methyl-3-acetoacetyl-CoA -> Acetyl-CoA + Propanoyl-CoA | cytosol | 2.3.1.9 | WP_093385587.1 or WP_093390017.1 | -
2-oxoisovalerate dehydrogenase (acylating; 3-methyl-2-oxopentanoate) | (S)-3-Methyl-2-oxopentanoate + CoA + NAD+ -> CO2 + NADH + 2-Methylbutanoyl-CoA | cytosol | 1.2.1.25 | - | -

Subsystem: Valine, leucine and isoleucine degradation